Pcp2
Organism: Mus musculus (translated from human by orthology)
Identifier: P12660
Protein name: Purkinje cell protein 2

Regulation collected from pathway and interaction resources:
1. Nr2f1 represses transcription of Pcp2 [NTNU.Curated; PMID 9632703]
2. Rara (Retinoic acid receptor alpha) induces transcription of Pcp2 [ExTRI, NTNU.Curated; PMID 9224660]
3. Rora (Nuclear receptor ROR-alpha) induces transcription of Pcp2 [SIGNOR, TFactS; PMID 19381306]
4. Transcription factors without a cited paper, each induces transcription of Pcp2: Pou1f1, Thra [TFactS]
5. Binding partners, no direction known: Gnai3 [HuRI, IntAct; PMID 28514442, 32296183]